Gluconeogenesis in Nitrosomonas europaea ATCC 19718

Genome GCF_000009145.1 (Betaproteobacteria); 3 of 6 orthologous groups present.

- PpsA, Phosphoenolpyruvate synthase/pyruvate phosphate dikinase (COG0574; EC 2.7.9.1;EC 2.7.9.2): ALW85_RS12300 (WP_011112839.1, 791 aa)
  pyruvate + phosphate + ATP = phosphoenolpyruvate + AMP + diphosphate + H(+); pyruvate + ATP + H2O = phosphoenolpyruvate + AMP + phosphate + 2 H(+)
- Fbp, Fructose-1,6-bisphosphatase (COG0158; EC 3.1.3.11): ALW85_RS02755 (WP_011111151.1, 334 aa)
  beta-D-fructose 1,6-bisphosphate + H2O = beta-D-fructose 6-phosphate + phosphate
- SuhB, Archaeal fructose-1,6-bisphosphatase (COG0483; EC 3.1.3.11): ALW85_RS04080 (WP_041357080.1, 267 aa), ALW85_RS10165 (WP_011112486.1, 275 aa)
  beta-D-fructose 1,6-bisphosphate + H2O = beta-D-fructose 6-phosphate + phosphate
Not found in this genome: PckA (COG1866), PckG (COG1274), FbpC (COG3855)
